A KEGG organism pathway
Organism: Staphylococcus casei (Prokaryotes > Bacteria > Bacilli > Staphylococcus)
Derived from the reference map by orthology, which does not show that the pathway is active here.

[Reaction sequence 1 (genes listed for only part of it)]
(1) L-Histidine => Urocanate. L-Histidine <=> Urocanate + Ammonia (R01168, EC 4.3.1.3). Catalysed by histidine ammonia-lyase: hutH (QMO72_00040).
(2) Urocanate => 4-Imidazolone-5-propanoate. 4-Imidazolone-5-propanoate <=> Urocanate + H2O (R02914, EC 4.2.1.49). Catalysed by urocanate hydratase: hutU (QMO72_03070).
(3) 4-Imidazolone-5-propanoate => N-Formimino-L-glutamate. 4-Imidazolone-5-propanoate + H2O <=> N-Formimino-L-glutamate (R02288, EC 3.5.2.7). Catalysed by imidazolonepropionase: hutI (QMO72_03075).
(4) N-Formimino-L-glutamate => N-Formyl-L-glutamate. Reaction R02286. No gene is listed for this step.
(5) N-Formyl-L-glutamate => L-Glutamate. Reaction R00525. No gene is listed for this step.
Alternative to steps 4-5: N-Formimino-L-glutamate => L-Glutamate. N-Formimino-L-glutamate + H2O <=> L-Glutamate + Formamide (R02285, EC 3.5.3.8). Catalysed by formiminoglutamase: hutG (QMO72_03060).

[Reaction sequence 2 (genes listed for only part of it)]
(1) 5-Phospho-alpha-D-ribose 1-diphosphate <=> 1-(5-Phospho-D-ribosyl)-ATP. 1-(5-Phospho-D-ribosyl)-ATP + Diphosphate <=> ATP + 5-Phospho-alpha-D-ribose 1-diphosphate (R01071, EC 2.4.2.17). Catalysed by ATP phosphoribosyltransferase: hisG (QMO72_02370).
(2) 1-(5-Phospho-D-ribosyl)-ATP => Phosphoribosyl-AMP. Reaction R04035. No gene is listed for this step.
(3) Phosphoribosyl-AMP => 5-(5-Phospho-D-ribosylaminoformimino)-1-(5-phosphoribosyl)-imidazole-4-carboxamide. Reaction R04037. No gene is listed for this step.
(4) 5-(5-Phospho-D-ribosylaminoformimino)-1-(5-phosphoribosyl)-imidazole-4-carboxamide <=> N-(5'-Phospho-D-1'-ribulosylformimino)-5-amino-1-(5''-phospho-D-ribosyl)-4-imidazolecarboxamide (R04640, EC 5.3.1.16). Catalysed by phosphoribosylformimino-5-aminoimidazole carboxamide ribotide isomerase: hisA (QMO72_02345).
(5) N-(5'-Phospho-D-1'-ribulosylformimino)-5-amino-1-(5''-phospho-D-ribosyl)-4-imidazolecarboxamide => D-erythro-1-(Imidazol-4-yl)glycerol 3-phosphate. N-(5'-Phospho-D-1'-ribulosylformimino)-5-amino-1-(5''-phospho-D-ribosyl)-4-imidazolecarboxamide + L-Glutamine <=> D-erythro-1-(Imidazol-4-yl)glycerol 3-phosphate + 1-(5'-Phosphoribosyl)-5-amino-4-imidazolecarboxamide + L-Glutamate (R04558, EC 4.3.2.10). Catalysed by imidazole glycerol-phosphate synthase subunit HisH: hisH (QMO72_02350).
(6) D-erythro-1-(Imidazol-4-yl)glycerol 3-phosphate => 3-(Imidazol-4-yl)-2-oxopropyl phosphate. D-erythro-1-(Imidazol-4-yl)glycerol 3-phosphate <=> 3-(Imidazol-4-yl)-2-oxopropyl phosphate + H2O (R03457, EC 4.2.1.19). Catalysed by imidazoleglycerol-phosphate dehydratase: hisB (QMO72_02355).
(7) 3-(Imidazol-4-yl)-2-oxopropyl phosphate <=> L-Histidinol phosphate. L-Histidinol phosphate + 2-Oxoglutarate <=> 3-(Imidazol-4-yl)-2-oxopropyl phosphate + L-Glutamate (R03243, EC 2.6.1.9). Catalysed by histidinol-phosphate aminotransferase: QMO72_02360, hisC (QMO72_10695).
(8) L-Histidinol phosphate => L-Histidinol. Reaction R03013. No gene is listed for this step.
(9) L-Histidinol => L-Histidinal. L-Histidinol + NAD+ <=> L-Histidinal + NADH + H+ (R03012, EC 1.1.1.23). Catalysed by histidinol dehydrogenase: hisD (QMO72_02365).
(10) L-Histidinal => L-Histidine. L-Histidinal + H2O + NAD+ <=> L-Histidine + NADH + H+ (R01163, EC 1.1.1.23). Catalysed by histidinol dehydrogenase: hisD.

[Further reactions]
Imidazole-4-acetaldehyde => Imidazole-4-acetate. Imidazole-4-acetaldehyde + NAD+ + H2O <=> Imidazole-4-acetate + NADH + H+ (R04065, EC 1.2.1.3). Catalysed by aldehyde dehydrogenase (NAD+): QMO72_01035, QMO72_04040.

This pathway is Histidine metabolism - Staphylococcus casei.
KEGG pathway scaq00340
Class: Metabolism > Amino acid metabolism

[Modules complete in this genome]
Histidine degradation, histidine => N-formiminoglutamate => glutamate (M00045)
